# Protein modification > glycosylation > N-linked glycosylation > complex N-glycan maturation > beta-1,3-galactosyltransferase

Organism: Vanilla planifolia
Source: MapMan bin assignment (PLAZA 5.0)

Genes assigned to this bin (1):
- HPP92_006025

Identifier: 18.1.1.6.9
Parent bin: Protein modification > glycosylation > N-linked glycosylation > complex N-glycan maturation
